Deadenylation-dependent mRNA decay

Organism: Caenorhabditis elegans
Source: Reactome R-CEL-429914; GO: nuclear-transcribed mRNA catabolic process, deadenylation-dependent decay (GO:0000288)

Inferred computationally, by protein orthology, from the curated human pathway; names of forms and residue numbers follow that pathway's proteins.

Evidence (PubMed): 14749774, 19239894, 11283721, 16141059, 17245413, 15475613

Part of: Metabolism of RNA
Sub-pathways:
- mRNA decay by 5' to 3' exoribonuclease
- mRNA decay by 3' to 5' exoribonuclease

Members (sub-pathways included) (27): F02E9.10, F25B5.3, cgh-1, crn-5, dcap-1, dcap-2, dcs-1, dis-3, edc-3, exos-1, exos-2, exos-3, exos-4.1, exos-7, exos-8, exos-9, gut-2, hbs-1, lsm-1, lsm-3, lsm-4, lsm-5, lsm-6, lsm-7, patr-1, skih-2, ttc-37